Glycogen biosynthesis in Methylophaga thiooxydans DMS010

Class: Glycan biosynthesis. Proteins placed by automatic annotation (unreviewed entries).

Member: glucose-1-phosphate adenylyltransferase (EC 2.7.7.27). Genes: glgC (MDMS009_425, C0N2N7)
  alpha-D-glucose 1-phosphate + ATP + H(+) = ADP-alpha-D-glucose + diphosphate [RHEA:12120]
Member: starch synthase (EC 2.4.1.21). Genes: glgA (MDMS009_2232, C0N6Y3)
  [(1->4)-alpha-D-glucosyl](n) + ADP-alpha-D-glucose = [(1->4)-alpha-D-glucosyl](n+1) + ADP + H(+) [RHEA:18189]
Other members. Genes: glgB (MDMS009_436, C0N2N8)
